Atrazine degradation - Pacificitalea manganoxidans
KEGG pathway cmag00791
Organism: Pacificitalea manganoxidans (Prokaryotes > Bacteria > Alphaproteobacteria > Pacificitalea)
Projected from a reference pathway through KEGG orthologs, so not all of it need apply to this organism.
Class: Metabolism > Xenobiotics biodegradation and metabolism

[Reactions]
* Urea => CO2. Urea + H2O <=> CO2 + 2 Ammonia (R00131, EC 3.5.1.5). Catalysed by urease subunit alpha: CBW24_05155; urease subunit beta: CBW24_09170; urease subunit gamma: CBW24_09175.
* Urea-1-carboxylate => CO2. Urea-1-carboxylate + H2O <=> 2 CO2 + 2 Ammonia (R00005, EC 3.5.1.54). Catalysed by allophanate hydrolase: CBW24_11040.
* Urea => HCO3-. Urea + 2 H2O <=> HCO3- + 2 Ammonia (R13420, EC 3.5.1.5). Catalysed by urease subunit alpha: CBW24_05155; urease subunit beta: CBW24_09170; urease subunit gamma: CBW24_09175.
* Biuret => Urea-1-carboxylate. Biuret + H2O <=> Urea-1-carboxylate + Ammonia (R05563, EC 3.5.1.84). Catalysed by biuret amidohydrolase: CBW24_11010, CBW24_11000.
